Unassigned in Bacteroides vulgatus PC510
Subsystem of AGORA2 Bacteroides vulgatus PC510, a genome-scale metabolic model of Bacteroides vulgatus PC510, version 2.01. It holds 4 reactions and 11 genes.

- H+ + Oxaloacetate -> CO2 + Pyruvate in the cytosol. Oxaloacetate Decarboxylase (EC 1.1.1.38, 1.1.1.40, 4.1.1.-, 4.1.1.3), encoded by CUU_RS03485 or (CUU_RS03480 or CUU_RS11900) or CUU_RS03475.
- ATP + D-glycerate -> 3-Phospho-D-glycerate + ADP + H+ in the cytosol. ATP:(R)-Glycerate 3-Phosphotransferase Ec:2.7.1.31, encoded by (CUU_RS11685 or CUU_RS02520 or CUU_RS05125 or WP_005845061.1 or CUU_RS11675) or CUU_RS06265.
- Isocitrate + NADP+ <-> oxalatosuccinate(3-) + H+ + NADPH in the cytosol. Isocitrate:NADP+ Oxidoreductase (Decarboxylating) Ec:1.1.1.42, encoded by CUU_RS03550.
- oxalatosuccinate(3-) + H+ -> 2-Oxoglutarate + CO2 in the cytosol. Oxalosuccinate:NADP+ Oxidoreductase (Decarboxylating) Ec:1.1.1.42, encoded by CUU_RS03550.

Genes: CUU_RS03485, CUU_RS03480, CUU_RS11900, CUU_RS03475, CUU_RS03550, CUU_RS11685, CUU_RS02520, CUU_RS05125, WP_005845061.1, CUU_RS11675, CUU_RS06265